# Ascorbate and aldarate metabolism - Ferrimonas lipolytica
KEGG pathway fes00053
Organism: Ferrimonas lipolytica (Prokaryotes > Bacteria > other Gammaproteobacteria > Ferrimonas)
Projected from a reference pathway through KEGG orthologs, so not all of it need apply to this organism.
Class: Metabolism > Carbohydrate metabolism

## UDP-GlcA/GalA biosynthesis, UDP-Glc => UDP-GlcA => UDP-GalA (module M00999, complete in this genome)
(1) UDP-glucose => UDP-glucuronate. UDP-glucose + H2O + 2 NAD+ <=> UDP-glucuronate + 2 NADH + 2 H+ (R00286, EC 1.1.1.22). Catalysed by UDPglucose 6-dehydrogenase: HER31_10845.
(2) UDP-glucuronate <=> UDP-D-galacturonate (R01385, EC 5.1.3.6). Catalysed by UDP-glucuronate 4-epimerase: HER31_16515.

## Further reactions
* D-Glucuronate <=> L-Gulonate. L-Gulonate + NADP+ <=> D-Glucuronate + NADPH + H+ (R01481, EC 1.1.1.2). Catalysed by alcohol dehydrogenase (NADP+): HER31_10550.

## Modules complete in this genome
* UDP-GlcA/GalA biosynthesis, UDP-Glc => UDP-GlcA => UDP-GalA (M00999)
